Coenzyme metabolism > chlorophyll metabolism > chlorophyll biosynthesis > chlorophyllide a oxygenase (CAO)
Avicennia marina, MapMan bin assignment (PLAZA 5.0)

Identifier: 7.13.1.6
Parent bin: Coenzyme metabolism > chlorophyll metabolism > chlorophyll biosynthesis

Genes assigned to this bin (2):
- MSTRG.1440
- MSTRG.24171
